Glycerophospholipid metabolism in Cnuibacter physcomitrellae XA T
Subsystem of EMBL GEMs Cnuibacter physcomitrellae XA T, a genome-scale metabolic model of Cnuibacter physcomitrellae XA T. It holds 104 reactions and 16 genes.
The model file names no subsystems; reactions are grouped by the subsystem or pathway that their identifiers have in BiGG, VMH, KEGG or MetaCyc, so a group may be only a fragment of its pathway.

- 2-Acyl-sn-glycero-3-phosphoethanolamine (n-C12:0) + ATP + Dodecanoate (n-C12:0) => AMP + Phosphatidylethanolamine (didodecanoyl, n-C12:0) + Diphosphate in the cytosol. 2-acyl-glycerophospho-ethanolamine acyltransferase (n-C12:0), encoded by WP_085019199.1 or WP_085021067.1.
- 2-Acyl-sn-glycero-3-phosphoethanolamine (n-C14:0) + ATP + Tetradecanoate (n-C14:0) => AMP + Phosphatidylethanolamine (ditetradecanoyl, n-C14:0) + Diphosphate in the cytosol. 2-acyl-glycerophospho-ethanolamine acyltransferase (n-C14:0), encoded by WP_085019199.1 or WP_085021067.1.
- 2-Acyl-sn-glycero-3-phosphoethanolamine (n-C18:1) + ATP + Octadecenoate (n-C18:1) => AMP + Phosphatidylethanolamine (dioctadec-11-enoyl, n-C18:1) + Diphosphate in the cytosol. 2-acyl-glycerophospho-ethanolamine acyltransferase (n-C18:1), encoded by WP_085019199.1 or WP_085021067.1.
- 2-Acyl-sn-glycero-3-phosphoglycerol (n-C14:0) + ATP + Tetradecanoate (n-C14:0) => AMP + Phosphatidylglycerol (ditetradecanoyl, n-C14:0) + Diphosphate in the cytosol. 2-acyl-glycerophospho-glycerol acyltransferase (n-C14:0), encoded by WP_085019199.1 or WP_085021067.1.
- Acetol + H+ + NADH => (R)-Propane-1,2-diol + NAD+ in the cytosol. Aldose reductase (acetol), encoded by WP_085021810.1.
- 1,2-Diacyl-sn-glycerol (didodecanoyl, n-C12:0) + ATP => ADP + H+ + 1,2-didodecanoyl-sn-glycerol 3-phosphate in the cytosol. Diacylglycerol kinase (n-C12:0), encoded by WP_085021304.1.
- CTP + H+ + 1,2-didodecanoyl-sn-glycerol 3-phosphate => CDP-1,2-didodecanoylglycerol + Diphosphate in the cytosol. CDP-diacylglycerol synthetase (n-C12:0) (EC 2.7.7.41), no gene assigned.
- CDP-1,2-didodecanoylglycerol + Glycerol 3-phosphate => CMP + H+ + Phosphatidylglycerophosphate (didodecanoyl, n-C12:0) in the cytosol. Phosphatidylglycerol synthase (n-C12:0) (EC 2.7.8.5), encoded by WP_085019312.1.
- H2O + Phosphatidylglycerophosphate (didodecanoyl, n-C12:0) => Phosphatidylglycerol (didodecanoyl, n-C12:0) + Phosphate in the cytosol. Phosphatidylglycerol phosphate phosphatase (n-C14:0) (EC 3.1.3.27), no gene assigned.
- 1,2-Diacyl-sn-glycerol (ditetradecanoyl, n-C14:0) + ATP => ADP + H+ + 1,2-ditetradecanoyl-sn-glycerol 3-phosphate in the cytosol. Diacylglycerol kinase (n-C14:0), encoded by WP_085021304.1.
- CTP + H+ + 1,2-ditetradecanoyl-sn-glycerol 3-phosphate => CDP-1,2-ditetradecanoylglycerol + Diphosphate in the cytosol. CDP-diacylglycerol synthetase (n-C14:0) (EC 2.7.7.41), no gene assigned.
- CDP-1,2-ditetradecanoylglycerol + Glycerol 3-phosphate => CMP + H+ + Phosphatidylglycerophosphate (ditetradecanoyl, n-C14:0) in the cytosol. Phosphatidylglycerol synthase (n-C14:0), encoded by WP_085019312.1.
- 1,2-Diacyl-sn-glycerol (ditetradec-7-enoyl, n-C14:1) + ATP => ADP + H+ + 1,2-ditetradec-7-enoyl-sn-glycerol 3-phosphate in the cytosol. Diacylglycerol kinase (n-C14:1), encoded by WP_085021304.1.
- CTP + H+ + 1,2-ditetradec-7-enoyl-sn-glycerol 3-phosphate => CDP-1,2-ditetradec-7-enoylglycerol + Diphosphate in the cytosol. CDP-diacylglycerol synthetase (n-C14:1) (EC 2.7.7.41), no gene assigned.
- CDP-1,2-ditetradec-7-enoylglycerol + Glycerol 3-phosphate => CMP + H+ + Phosphatidylglycerophosphate (ditetradec-7-enoyl, n-C14:1) in the cytosol. Phosphatidylglycerol synthase (n-C14:1), encoded by WP_085019312.1.
- 1,2-Diacyl-sn-glycerol (dihexadec-9-enoyl, n-C16:1) + ATP => ADP + H+ + 1,2-dihexadec-9-enoyl-sn-glycerol 3-phosphate in the cytosol. Diacylglycerol kinase (n-C16:1), encoded by WP_085021304.1.
- CTP + H+ + 1,2-dihexadec-9-enoyl-sn-glycerol 3-phosphate => CDP-1,2-dihexadec-9-enoylglycerol + Diphosphate in the cytosol. CDP-diacylglycerol synthetase (n-C16:1) (EC 2.7.7.41), no gene assigned.
- CDP-1,2-dihexadec-9-enoylglycerol + Glycerol 3-phosphate => CMP + H+ + Phosphatidylglycerophosphate (dihexadec-9-enoyl, n-C16:1) in the cytosol. Phosphatidylglycerol synthase (n-C16:1) (EC 2.7.8.5), encoded by WP_085019312.1.
- H2O + Phosphatidylglycerophosphate (dihexadec-9-enoyl, n-C16:1) => Phosphatidylglycerol (dihexadec-9-enoyl, n-C16:1) + Phosphate in the cytosol. Phosphatidylglycerol phosphate phosphatase (n-C16:1) (EC 3.1.3.27), no gene assigned.
- 1,2-Diacyl-sn-glycerol (dioctadecanoyl, n-C18:0) + ATP => ADP + H+ + 1,2-dioctadecanoyl-sn-glycerol 3-phosphate in the cytosol. Diacylglycerol kinase (n-C18:0), encoded by WP_085021304.1.
- CTP + H+ + 1,2-dioctadecanoyl-sn-glycerol 3-phosphate => CDP-1,2-dioctadecanoylglycerol + Diphosphate in the cytosol. CDP-diacylglycerol synthetase (n-C18:0) (EC 2.7.7.41), no gene assigned.
- CDP-1,2-dioctadecanoylglycerol + Glycerol 3-phosphate => CMP + H+ + Phosphatidylglycerophosphate (dioctadecanoyl, n-C18:0) in the cytosol. Phosphatidylglycerol synthase (n-C18:0) (EC 2.7.8.5), encoded by WP_085019312.1.
- H2O + Phosphatidylglycerophosphate (dioctadecanoyl, n-C18:0) => Phosphatidylglycerol (dioctadecanoyl, n-C18:0) + Phosphate in the cytosol. Phosphatidylglycerol phosphate phosphatase (n-C18:0) (EC 3.1.3.27), no gene assigned.
- CDP-1,2-dioctadecanoylglycerol + L-Serine => CMP + H+ + Phosphatidylserine (dioctadecanoyl, n-C18:0) in the cytosol. Phosphatidylserine syntase (n-C18:0) (EC 2.7.8.8), no gene assigned.
- H+ + Phosphatidylserine (dioctadecanoyl, n-C18:0) => CO2 + Phosphatidylethanolamine (dioctadecanoyl, n-C18:0) in the cytosol. Phosphatidylserine decarboxylase (n-C18:0) (EC 4.1.1.65), no gene assigned.
- 1,2-Diacyl-sn-glycerol (dioctadec-11-enoyl, n-C18:1) + ATP => ADP + H+ + 1,2-dioctadec-11-enoyl-sn-glycerol 3-phosphate in the cytosol. Diacylglycerol kinase (n-C18:1), encoded by WP_085021304.1.
- CTP + H+ + 1,2-dioctadec-11-enoyl-sn-glycerol 3-phosphate => CDP-1,2-dioctadec-11-enoylglycerol + Diphosphate in the cytosol. CDP-diacylglycerol synthetase (n-C18:1) (EC 2.7.7.41), no gene assigned.
- CDP-1,2-dioctadec-11-enoylglycerol + Glycerol 3-phosphate => CMP + H+ + Phosphatidylglycerophosphate (dioctadec-11-enoyl, n-C18:1) in the cytosol. Phosphatidylglycerol synthase (n-C18:1) (EC 2.7.8.5), encoded by WP_085019312.1.
- H2O + Phosphatidylglycerophosphate (dioctadec-11-enoyl, n-C18:1) => Phosphatidylglycerol (dioctadec-11-enoyl, n-C18:1) + Phosphate in the cytosol. Phosphatidylglycerol phosphate phosphatase (n-C18:1) (EC 3.1.3.27), no gene assigned.
- 2-tetradec-7-enoyl-sn-glycerol 3-phosphate + H2O => Glycerol 3-phosphate + 2 H+ + Tetradecenoate (n-C14:1) in the cytosol. Lysophospholipase L2 (2-acylglycerophosphotidate, n-C14:1) (EC 3.1.1.5), no gene assigned.
- Dodecanoyl-ACP (n-C12:0ACP) + Glycerol 3-phosphate => 1-dodecanoyl-sn-glycerol 3-phosphate + Acyl carrier protein in the cytosol. Glycerol-3-phosphate acyltransferase (C12:0) (EC 2.3.1.15), no gene assigned.
- 1-dodecanoyl-sn-glycerol 3-phosphate + Dodecanoyl-ACP (n-C12:0ACP) => Acyl carrier protein + 1,2-didodecanoyl-sn-glycerol 3-phosphate in the cytosol. 1-tetradecanoyl-sn-glycerol 3-phosphate O-acyltransferase (n-C12:0) (EC 2.3.1.51), encoded by WP_085020011.1.
- Glycerol 3-phosphate + Myristoyl-ACP (n-C14:0ACP) => 1-tetradecanoyl-sn-glycerol 3-phosphate + Acyl carrier protein in the cytosol. Glycerol-3-phosphate acyltransferase (C14:0) (EC 2.3.1.15), no gene assigned.
- 1-tetradecanoyl-sn-glycerol 3-phosphate + Myristoyl-ACP (n-C14:0ACP) => Acyl carrier protein + 1,2-ditetradecanoyl-sn-glycerol 3-phosphate in the cytosol. 1-tetradecanoyl-sn-glycerol 3-phosphate O-acyltransferase (n-C14:0) (EC 2.3.1.51), encoded by WP_085020011.1.
- Glycerol 3-phosphate + Cis-tetradec-7-enoyl-[acyl-carrier protein] (n-C14:1) => 1-tetradec-7-enoyl-sn-glycerol 3-phosphate + Acyl carrier protein in the cytosol. Glycerol-3-phosphate acyltransferase (C14:1) (EC 2.3.1.15), no gene assigned.
- 1-tetradec-7-enoyl-sn-glycerol 3-phosphate + Cis-tetradec-7-enoyl-[acyl-carrier protein] (n-C14:1) => Acyl carrier protein + 1,2-ditetradec-7-enoyl-sn-glycerol 3-phosphate in the cytosol. 1-tetradec-7-enoyl-sn-glycerol 3-phosphate O-acyltransferase (n-C14:1) (EC 2.3.1.51), encoded by WP_085020011.1.
- Glycerol 3-phosphate + Palmitoyl-ACP (n-C16:0ACP) => 1-hexadecanoyl-sn-glycerol 3-phosphate + Acyl carrier protein in the cytosol. Glycerol-3-phosphate acyltransferase (C16:0) (EC 2.3.1.15), no gene assigned.
- 1-hexadecanoyl-sn-glycerol 3-phosphate + Palmitoyl-ACP (n-C16:0ACP) => Acyl carrier protein + 1,2-dihexadecanoyl-sn-glycerol 3-phosphate in the cytosol. 1-hexadecanoyl-sn-glycerol 3-phosphate O-acyltransferase (n-C16:0) (EC 2.3.1.51), encoded by WP_085019196.1 or WP_085019271.1 or WP_085020011.1.
- CTP + H+ + 1,2-dihexadecanoyl-sn-glycerol 3-phosphate => CDP-1,2-dihexadecanoylglycerol + Diphosphate in the cytosol. CDP-diacylglycerol synthetase (n-C16:0) (EC 2.7.7.41), encoded by WP_085018985.1.
- CDP-1,2-dihexadecanoylglycerol + Glycerol 3-phosphate => CMP + H+ + Phosphatidylglycerophosphate (dihexadecanoyl, n-C16:0) in the cytosol. Phosphatidylglycerol synthase (n-C16:0) (EC 2.7.8.5), encoded by WP_085019090.1 or WP_085019312.1.
- H2O + Phosphatidylglycerophosphate (dihexadecanoyl, n-C16:0) => Phosphatidylglycerol (dihexadecanoyl, n-C16:0) + Phosphate in the cytosol. Phosphatidylglycerol phosphate phosphatase (n-C16:0) (EC 3.1.3.27), no gene assigned.
- CDP-1,2-dihexadecanoylglycerol + L-Serine => CMP + H+ + Phosphatidylserine (dihexadecanoyl, n-C16:0) in the cytosol. Phosphatidylserine syntase (n-C16:0) (EC 2.7.8.8), no gene assigned.
- H+ + Phosphatidylserine (dihexadecanoyl, n-C16:0) => CO2 + Phosphatidylethanolamine (dihexadecanoyl, n-C16:0) in the cytosol. Phosphatidylserine decarboxylase (n-C16:0) (EC 4.1.1.65), no gene assigned.
- Glycerol 3-phosphate + Cis-hexadec-9-enoyl-[acyl-carrier protein] (n-C16:1) => 1-hexadec-9-enoyl-sn-glycerol 3-phosphate + Acyl carrier protein in the cytosol. Glycerol-3-phosphate acyltransferase (C16:1) (EC 2.3.1.15), no gene assigned.
- 1-hexadec-9-enoyl-sn-glycerol 3-phosphate + Cis-hexadec-9-enoyl-[acyl-carrier protein] (n-C16:1) => Acyl carrier protein + 1,2-dihexadec-9-enoyl-sn-glycerol 3-phosphate in the cytosol. 1-hexadec-7-enoyl-sn-glycerol 3-phosphate O-acyltransferase (n-C16:1) (EC 2.3.1.51), encoded by WP_085020011.1.
- Glycerol 3-phosphate + Octadecanoyl-ACP (n-C18:0ACP) => 1-octadecanoyl-sn-glycerol 3-phosphate + Acyl carrier protein in the cytosol. Glycerol-3-phosphate acyltransferase (C18:0) (EC 2.3.1.15), no gene assigned.
- 1-octadecanoyl-sn-glycerol 3-phosphate + Octadecanoyl-ACP (n-C18:0ACP) => Acyl carrier protein + 1,2-dioctadecanoyl-sn-glycerol 3-phosphate in the cytosol. 1-octadecanoyl-sn-glycerol 3-phosphate O-acyltransferase (n-C18:0) (EC 2.3.1.51), encoded by WP_085020011.1.
- Glycerol 3-phosphate + Cis-octadec-11-enoyl-[acyl-carrier protein] (n-C18:1) => 1-octadec-11-enoyl-sn-glycerol 3-phosphate + Acyl carrier protein in the cytosol. Glycerol-3-phosphate acyltransferase (C18:1) (EC 2.3.1.15), no gene assigned.
- 1-octadec-11-enoyl-sn-glycerol 3-phosphate + Cis-octadec-11-enoyl-[acyl-carrier protein] (n-C18:1) => Acyl carrier protein + 1,2-dioctadec-11-enoyl-sn-glycerol 3-phosphate in the cytosol. 1-octadec-7-enoyl-sn-glycerol 3-phosphate O-acyltransferase (n-C18:1) (EC 2.3.1.51), encoded by WP_085020011.1.
- Glycerol 3-phosphate + NAD+ <=> Dihydroxyacetone phosphate + H+ + NADH in the cytosol. Glycerol-3-phosphate dehydrogenase (NAD) (EC 1.1.1.94), encoded by WP_085018792.1 or WP_085021490.1.
- 2-Acyl-sn-glycero-3-phosphoethanolamine (n-C14:1) + ATP + Tetradecenoate (n-C14:1) => AMP + Phosphatidylethanolamine (ditetradec-7-enoyl, n-C14:1) + Diphosphate in the cytosol. 2-acyl-glycerophospho-ethanolamine acyltransferase (n-C14:1), encoded by WP_085019199.1 or WP_085021067.1.
- 2-Acyl-sn-glycero-3-phosphoglycerol (n-C14:1) + ATP + Tetradecenoate (n-C14:1) => AMP + Phosphatidylglycerol (ditetradec-7-enoyl, n-C14:1) + Diphosphate in the cytosol. 2-acyl-glycerophospho-glycerol acyltransferase (n-C14:1), encoded by WP_085019199.1 or WP_085021067.1.
- 2-hexadec-9-enoyl-sn-glycerol 3-phosphate + H2O => Glycerol 3-phosphate + 2 H+ + Hexadecenoate (n-C16:1) in the cytosol. Lysophospholipase L2 (2-acylglycerophosphotidate, n-C16:1), no gene assigned.
- 2-Acyl-sn-glycero-3-phosphoethanolamine (n-C16:1) + ATP + Hexadecenoate (n-C16:1) => AMP + Phosphatidylethanolamine (dihexadec-9enoyl, n-C16:1) + Diphosphate in the cytosol. 2-acyl-glycerophospho-ethanolamine acyltransferase (n-C16:1), encoded by WP_085019199.1 or WP_085021067.1.
- 2-Acyl-sn-glycero-3-phosphoethanolamine (n-C16:0) + H2O => Sn-Glycero-3-phosphoethanolamine + H+ + Hexadecanoate (n-C16:0) in the cytosol. Lysophospholipase L2 (2-acylglycerophosphoethanolamine, n-C16:0) (EC 3.1.1.5), encoded by WP_085017896.1.
- Sn-Glycero-3-phosphoethanolamine + H2O => Ethanolamine + Glycerol 3-phosphate + H+ in the cytosol. Glycerophosphodiester phosphodiesterase (Glycerophosphoethanolamine) (EC 3.1.4.46), encoded by WP_085018800.1 or WP_085019441.1.
- 2-Acyl-sn-glycero-3-phosphoethanolamine (n-C16:0) + ATP + Hexadecanoate (n-C16:0) => AMP + Phosphatidylethanolamine (dihexadecanoyl, n-C16:0) + Diphosphate in the cytosol. 2-acyl-glycerophospho-ethanolamine acyltransferase (n-C16:0) (EC 2.3.1.40), encoded by WP_085019199.1 or WP_085021067.1.
- 2-Acyl-sn-glycero-3-phosphoethanolamine (n-C18:0) + H2O => Sn-Glycero-3-phosphoethanolamine + H+ + Octadecanoate (n-C18:0) in the cytosol. Lysophospholipase L2 (2-acylglycerophosphoethanolamine, n-C18:0) (EC 3.1.1.5), encoded by WP_085017896.1.
- 2-Acyl-sn-glycero-3-phosphoethanolamine (n-C18:0) + ATP + Octadecanoate (n-C18:0) => AMP + Phosphatidylethanolamine (dioctadecanoyl, n-C18:0) + Diphosphate in the cytosol. 2-acyl-glycerophospho-ethanolamine acyltransferase (n-C18:0) (EC 2.3.1.40), encoded by WP_085019199.1 or WP_085021067.1.
- H2O + Phosphatidylglycerophosphate (ditetradecanoyl, n-C14:0) => Phosphatidylglycerol (ditetradecanoyl, n-C14:0) + Phosphate in the periplasm. Phosphatidylglycerol phosphate phosphatase (periplasm, n-C14:0), no gene assigned.
- 2 Phosphatidylglycerol (ditetradecanoyl, n-C14:0) <=> Cardiolipin (tetratetradecanoyl, n-C14:0) + Glycerol in the periplasm. Cardiolipin synthase (periplasmic, n-C14:0), encoded by WP_085021334.1.
- Cardiolipin (tetratetradecanoyl, n-C14:0) + H2O => H+ + 1,2-ditetradecanoyl-sn-glycerol 3-phosphate + Phosphatidylglycerol (ditetradecanoyl, n-C14:0) in the periplasm. Cardiolipin hydrolase (periplasm, n-C14:0), no gene assigned.
- H2O + 1,2-ditetradecanoyl-sn-glycerol 3-phosphate => 1,2-Diacyl-sn-glycerol (ditetradecanoyl, n-C14:0) + Phosphate in the periplasm. Phosphatidate phosphatase (periplasmic, n-C14:0), no gene assigned.
- H2O + 1,2-ditetradecanoyl-sn-glycerol 3-phosphate => 1-tetradecanoyl-sn-glycerol 3-phosphate + H+ + Tetradecanoate (n-C14:0) in the periplasm. Phospholipase A2 (phosphatidate, n-C14:0) (periplasm) (EC 3.1.1.4), no gene assigned.
- 1-tetradecanoyl-sn-glycerol 3-phosphate + H2O => Glycerol 3-phosphate + H+ + Tetradecanoate (n-C14:0) in the periplasm. Lysophospholipase L1 (2-acylglycerophosphotidate, n-C14:0) (periplasm) (EC 3.1.1.5), no gene assigned.
- H2O + Phosphatidylglycerol (ditetradecanoyl, n-C14:0) => 2-Acyl-sn-glycero-3-phosphoglycerol (n-C14:0) + H+ + Tetradecanoate (n-C14:0) in the periplasm. Phospholipase A1 (phosphatidylglycerol, n-C14:0) (periplasm), no gene assigned.
- 2 Phosphatidylglycerol (didodecanoyl, n-C12:0) <=> Cardiolipin (tetradodecanoyl, n-C12:0) + Glycerol in the periplasm. Cardiolipin synthase (periplasmic, n-C12:0), encoded by WP_085021334.1.
- Cardiolipin (tetradodecanoyl, n-C12:0) + H2O => H+ + 1,2-didodecanoyl-sn-glycerol 3-phosphate + Phosphatidylglycerol (didodecanoyl, n-C12:0) in the periplasm. Cardiolipin hydrolase (periplasm, n-C12:0), no gene assigned.
- H2O + 1,2-didodecanoyl-sn-glycerol 3-phosphate => 1,2-Diacyl-sn-glycerol (didodecanoyl, n-C12:0) + Phosphate in the periplasm. Phosphatidate phosphatase (periplasmic, n-C12:0), no gene assigned.
- H2O + 1,2-didodecanoyl-sn-glycerol 3-phosphate => 1-dodecanoyl-sn-glycerol 3-phosphate + Dodecanoate (n-C12:0) + H+ in the periplasm. Phospholipase A2 (phosphatidate, n-C12:0) (periplasm) (EC 3.1.1.4), no gene assigned.
- 1-dodecanoyl-sn-glycerol 3-phosphate + H2O => Dodecanoate (n-C12:0) + Glycerol 3-phosphate + H+ in the periplasm. Lysophospholipase L1 (2-acylglycerophosphotidate, n-C12:0) (periplasm) (EC 3.1.1.5), no gene assigned.
- 2 Phosphatidylglycerol (ditetradec-7-enoyl, n-C14:1) <=> Cardiolipin (tetratetradec-7-enoyl, n-C14:1) + Glycerol in the periplasm. Cardiolipin synthase (periplasmic, n-C14:1), encoded by WP_085021334.1.
- Cardiolipin (tetratetradec-7-enoyl, n-C14:1) + H2O => H+ + 1,2-ditetradec-7-enoyl-sn-glycerol 3-phosphate + Phosphatidylglycerol (ditetradec-7-enoyl, n-C14:1) in the periplasm. Cardiolipin hydrolase (periplasm, n-C14:1), no gene assigned.
- H2O + 1,2-ditetradec-7-enoyl-sn-glycerol 3-phosphate => 1,2-Diacyl-sn-glycerol (ditetradec-7-enoyl, n-C14:1) + Phosphate in the periplasm. Phosphatidate phosphatase (periplasmic, n-C14:1), no gene assigned.
- H2O + 1,2-ditetradec-7-enoyl-sn-glycerol 3-phosphate => 2-tetradec-7-enoyl-sn-glycerol 3-phosphate + Tetradecenoate (n-C14:1) in the periplasm. Phospholipase A1 (phosphatidate, n-C14:1) (periplasm) (EC 3.1.1.32), no gene assigned.
- H2O + Phosphatidylglycerol (ditetradec-7-enoyl, n-C14:1) => 2-Acyl-sn-glycero-3-phosphoglycerol (n-C14:1) + H+ + Tetradecenoate (n-C14:1) in the periplasm. Phospholipase A1 (phosphatidylglycerol, n-C14:1) (periplasm), no gene assigned.
- 2 Phosphatidylglycerol (dihexadecanoyl, n-C16:0) <=> Cardiolipin (tetrahexadecanoyl, n-C16:0) + Glycerol in the periplasm. Cardiolipin synthase (periplasmic, n-C16:0), encoded by WP_085021334.1.
- Cardiolipin (tetrahexadecanoyl, n-C16:0) + H2O => H+ + 1,2-dihexadecanoyl-sn-glycerol 3-phosphate + Phosphatidylglycerol (dihexadecanoyl, n-C16:0) in the periplasm. Cardiolipin hydrolase (periplasm, n-C16:0), no gene assigned.
- H2O + 1,2-dihexadecanoyl-sn-glycerol 3-phosphate => 1-hexadecanoyl-sn-glycerol 3-phosphate + H+ + Hexadecanoate (n-C16:0) in the periplasm. Phospholipase A2 (phosphatidate, n-C16:0) (periplasm) (EC 3.1.1.4), no gene assigned.
- 1-hexadecanoyl-sn-glycerol 3-phosphate + H2O => Glycerol 3-phosphate + H+ + Hexadecanoate (n-C16:0) in the periplasm. Lysophospholipase L1 (2-acylglycerophosphotidate, n-C16:0) (periplasm) (EC 3.1.1.5), no gene assigned.
- 2 Phosphatidylglycerol (dihexadec-9-enoyl, n-C16:1) <=> Cardiolipin (tetrahexadec-9-enoyl, n-C16:1) + Glycerol in the periplasm. Cardiolipin synthase (periplasmic, n-C16:1), encoded by WP_085021334.1.
- Cardiolipin (tetrahexadec-9-enoyl, n-C16:1) + H2O => H+ + 1,2-dihexadec-9-enoyl-sn-glycerol 3-phosphate + Phosphatidylglycerol (dihexadec-9-enoyl, n-C16:1) in the periplasm. Cardiolipin hydrolase (periplasm, n-C16:1), no gene assigned.
- H2O + 1,2-dihexadec-9-enoyl-sn-glycerol 3-phosphate => 1,2-Diacyl-sn-glycerol (dihexadec-9-enoyl, n-C16:1) + Phosphate in the periplasm. Phosphatidate phosphatase (periplasmic, n-C16:1), no gene assigned.
- H2O + 1,2-dihexadec-9-enoyl-sn-glycerol 3-phosphate => 2-hexadec-9-enoyl-sn-glycerol 3-phosphate + Hexadecenoate (n-C16:1) in the periplasm. Phospholipase A1 (phosphatidate, n-C16:1) (periplasm), no gene assigned.
- 2 Phosphatidylglycerol (dioctadecanoyl, n-C18:0) <=> Cardiolipin (tetraoctadecanoyl, n-C18:0) + Glycerol in the periplasm. Cardiolipin synthase (periplasmic, n-C18:0), encoded by WP_085021334.1.
- Cardiolipin (tetraoctadecanoyl, n-C18:0) + H2O => H+ + 1,2-dioctadecanoyl-sn-glycerol 3-phosphate + Phosphatidylglycerol (dioctadecanoyl, n-C18:0) in the periplasm. Cardiolipin hydrolase (periplasm, n-C18:0), no gene assigned.
- H2O + 1,2-dioctadecanoyl-sn-glycerol 3-phosphate => 1,2-Diacyl-sn-glycerol (dioctadecanoyl, n-C18:0) + Phosphate in the periplasm. Phosphatidate phosphatase (periplasmic, n-C18:0), no gene assigned.
- H2O + 1,2-dioctadecanoyl-sn-glycerol 3-phosphate => 1-octadecanoyl-sn-glycerol 3-phosphate + H+ + Octadecanoate (n-C18:0) in the periplasm. Phospholipase A2 (phosphatidate, n-C18:0) (periplasm) (EC 3.1.1.4), no gene assigned.
- 1-octadecanoyl-sn-glycerol 3-phosphate + H2O => Glycerol 3-phosphate + H+ + Octadecanoate (n-C18:0) in the periplasm. Lysophospholipase L1 (2-acylglycerophosphotidate, n-C18:0) (periplasm) (EC 3.1.1.5), no gene assigned.
- 2 Phosphatidylglycerol (dioctadec-11-enoyl, n-C18:1) <=> Cardiolipin (tetraoctadec-11-enoyl, n-C18:1) + Glycerol in the periplasm. Cardiolipin synthase (periplasmic, n-C18:1), encoded by WP_085021334.1.
- Cardiolipin (tetraoctadec-11-enoyl, n-C18:1) + H2O => H+ + 1,2-dioctadec-11-enoyl-sn-glycerol 3-phosphate + Phosphatidylglycerol (dioctadec-11-enoyl, n-C18:1) in the periplasm. Cardiolipin hydrolase (periplasm, n-C18:1), no gene assigned.
- H2O + 1,2-dioctadec-11-enoyl-sn-glycerol 3-phosphate => 1,2-Diacyl-sn-glycerol (dioctadec-11-enoyl, n-C18:1) + Phosphate in the periplasm. Phosphatidate phosphatase (periplasmic, n-C18:1), no gene assigned.
- H2O + 1,2-dioctadec-11-enoyl-sn-glycerol 3-phosphate => 1-octadec-11-enoyl-sn-glycerol 3-phosphate + H+ + Octadecenoate (n-C18:1) in the periplasm. Phospholipase A2 (phosphatidate, n-C18:1) (periplasm), no gene assigned.
- 1-octadec-11-enoyl-sn-glycerol 3-phosphate + H2O => Glycerol 3-phosphate + H+ + Octadecenoate (n-C18:1) in the periplasm. Lysophospholipase L1 (2-acylglycerophosphotidate, n-C18:1) (periplasm), no gene assigned.
- H2O + Phosphatidylglycerophosphate (ditetradec-7-enoyl, n-C14:1) => Phosphatidylglycerol (ditetradec-7-enoyl, n-C14:1) + Phosphate in the periplasm. Phosphatidylglycerol phosphate phosphatase (periplasm, n-C14:1), no gene assigned.
- H2O + Phosphatidylglycerophosphate (dihexadecanoyl, n-C16:0) => Phosphatidylglycerol (dihexadecanoyl, n-C16:0) + Phosphate in the periplasm. Phosphatidylglycerol phosphate phosphatase (periplasm, n-C16:0) (EC 3.1.3.27), no gene assigned.
- H2O + Phosphatidylethanolamine (didodecanoyl, n-C12:0) => 2-Acyl-sn-glycero-3-phosphoethanolamine (n-C12:0) + Dodecanoate (n-C12:0) + H+ in the periplasm. Phospholipase A1 (phosphatidylethanolamine, n-C12:0) (periplasm), no gene assigned.
- H2O + Phosphatidylethanolamine (ditetradecanoyl, n-C14:0) => 2-Acyl-sn-glycero-3-phosphoethanolamine (n-C14:0) + H+ + Tetradecanoate (n-C14:0) in the periplasm. Phospholipase A1 (phosphatidylethanolamine, n-C14:0) (periplasm), no gene assigned.
- H2O + Phosphatidylethanolamine (ditetradec-7-enoyl, n-C14:1) => 2-Acyl-sn-glycero-3-phosphoethanolamine (n-C14:1) + H+ + Tetradecenoate (n-C14:1) in the periplasm. Phospholipase A1 (phosphatidylethanolamine, n-C14:1) (periplasm), no gene assigned.
- H2O + Phosphatidylethanolamine (dihexadecanoyl, n-C16:0) => 2-Acyl-sn-glycero-3-phosphoethanolamine (n-C16:0) + H+ + Hexadecanoate (n-C16:0) in the periplasm. Phospholipase A1 (phosphatidylethanolamine, n-C16:0) (periplasm) (EC 3.1.1.32), no gene assigned.
- H2O + Phosphatidylethanolamine (dihexadec-9enoyl, n-C16:1) => 2-Acyl-sn-glycero-3-phosphoethanolamine (n-C16:1) + H+ + Hexadecenoate (n-C16:1) in the periplasm. Phospholipase A1 (phosphatidylethanolamine, n-C16:1) (periplasm), no gene assigned.
- H2O + Phosphatidylethanolamine (dioctadecanoyl, n-C18:0) => 2-Acyl-sn-glycero-3-phosphoethanolamine (n-C18:0) + H+ + Octadecanoate (n-C18:0) in the periplasm. Phospholipase A1 (phosphatidylethanolamine, n-C18:0) (periplasm) (EC 3.1.1.32), no gene assigned.
- H2O + Phosphatidylethanolamine (dioctadec-11-enoyl, n-C18:1) => 2-Acyl-sn-glycero-3-phosphoethanolamine (n-C18:1) + H+ + Octadecenoate (n-C18:1) in the periplasm. Phospholipase A1 (phosphatidylethanolamine, n-C18:1) (periplasm), no gene assigned.
- 5 H+ + 3 NADH + Sulfite => 3 H2O + Hydrogen sulfide + 3 NAD+ in the cytosol. Sulfite reductase, no gene assigned.